L-alanine degradation via transaminase pathway in Dinothrombium tinctorium

Class: Amino-acid degradation. Proteins placed by automatic annotation (unreviewed entries).

Sub-pathway: pyruvate from L-alanine
Step 1 of 1: alanine transaminase (EC 2.6.1.2). Genes: B4U79_08073 (A0A443R2R2)
  L-alanine + 2-oxoglutarate = pyruvate + L-glutamate [RHEA:19453]
